Amino acid metabolism > biosynthesis > glutamate family > histidine
Triticum dicoccoides, MapMan bin assignment (PLAZA 5.0)

Identifier: 4.1.1.2
Parent bin: Amino acid metabolism > biosynthesis > glutamate family
Child terms with annotated genes: Amino acid metabolism > biosynthesis > glutamate family > histidine > ribose-phosphate diphosphokinase (4); Amino acid metabolism > biosynthesis > glutamate family > histidine > ATP phosphoribosyl transferase (2); Amino acid metabolism > biosynthesis > glutamate family > histidine > bifunctional phosphoribosyl-ATP diphosphatase and phosphoribosyl-AMP cyclohydrolase (2); Amino acid metabolism > biosynthesis > glutamate family > histidine > phosphoribosyl-formimino-AICAR-phosphate isomerase (2); Amino acid metabolism > biosynthesis > glutamate family > histidine > imidazoleglycerol-phosphate synthase (2); Amino acid metabolism > biosynthesis > glutamate family > histidine > imidazoleglycerol-phosphate dehydratase (7); Amino acid metabolism > biosynthesis > glutamate family > histidine > histidinol-phosphate aminotransferase (2); Amino acid metabolism > biosynthesis > glutamate family > histidine > histidinol-phosphate phosphatase (2); Amino acid metabolism > biosynthesis > glutamate family > histidine > histidinol dehydrogenase (2)

Amino acid metabolism > biosynthesis > glutamate family > histidine > ribose-phosphate diphosphokinase (4):
- TRIDC3AG042180
- TRIDC3BG047790
- TRIDC6AG042690
- TRIDC6BG050160

Amino acid metabolism > biosynthesis > glutamate family > histidine > ATP phosphoribosyl transferase (2):
- TRIDC4BG055400
- TRIDC5AG071440

Amino acid metabolism > biosynthesis > glutamate family > histidine > bifunctional phosphoribosyl-ATP diphosphatase and phosphoribosyl-AMP cyclohydrolase (2):
LOC119275857, TRIDC3AG026260

Amino acid metabolism > biosynthesis > glutamate family > histidine > phosphoribosyl-formimino-AICAR-phosphate isomerase (2):
- TRIDC1AG037610
- TRIDC1BG042800

Amino acid metabolism > biosynthesis > glutamate family > histidine > imidazoleglycerol-phosphate synthase (2):
- LOC119285158 (imidazole glycerol phosphate synthase hisHF, chloroplastic-like)
- LOC119290949 (imidazole glycerol phosphate synthase hisHF, chloroplastic-like)

Amino acid metabolism > biosynthesis > glutamate family > histidine > imidazoleglycerol-phosphate dehydratase (7):
- TRIDC2BG006780
- TRIDC2AG011670
- TRIDC2BG014500
- LOC119365660 (imidazoleglycerol-phosphate dehydratase 2, chloroplastic)
- TRIDC4BG012380
- LOC119356474 (imidazoleglycerol-phosphate dehydratase 3, chloroplastic)
- TRIDC3BG074280

Amino acid metabolism > biosynthesis > glutamate family > histidine > histidinol-phosphate aminotransferase (2):
TRIDC6AG042130, TRIDC6BG049090

Amino acid metabolism > biosynthesis > glutamate family > histidine > histidinol-phosphate phosphatase (2):
- TRIDC3BG028600
- TRIDC3AG024550

Amino acid metabolism > biosynthesis > glutamate family > histidine > histidinol dehydrogenase (2):
LOC119355058, LOC119364186
